CDP-diacylglycerol biosynthesis in Streptomyces aurantiacus

Class: Phospholipid metabolism. Proteins placed by automatic annotation (unreviewed entries).

Sub-pathway: CDP-diacylglycerol from sn-glycerol 3-phosphate
Step 3 of 3: phosphatidate cytidylyltransferase (EC 2.7.7.41). Genes: GCM10017557_22480 (A0A7G1NWU3)
  a 1,2-diacyl-sn-glycero-3-phosphate + CTP + H(+) = a CDP-1,2-diacyl-sn-glycerol + diphosphate [RHEA:16229]
